# Pantothenate and CoA biosynthesis - Ligilactobacillus salivarius CECT 5713
KEGG pathway lsi00770
Organism: Ligilactobacillus salivarius CECT 5713 (Prokaryotes > Bacteria > Bacilli > Ligilactobacillus)
Projected from a reference pathway through KEGG orthologs, so not all of it need apply to this organism.
Class: Metabolism > Metabolism of cofactors and vitamins

[Coenzyme A biosynthesis, pantothenate => CoA (module M00120, complete in this genome)]
1. Pantothenate => D-4'-Phosphopantothenate. ATP + Pantothenate <=> ADP + D-4'-Phosphopantothenate (R03018, EC 2.7.1.33). Catalysed by type I pantothenate kinase: coaA (HN6_01289).
2. D-4'-Phosphopantothenate => (R)-4'-Phosphopantothenoyl-L-cysteine. CTP + D-4'-Phosphopantothenate + L-Cysteine <=> CMP + Diphosphate + (R)-4'-Phosphopantothenoyl-L-cysteine (R04231, EC 6.3.2.5). Catalysed by phosphopantothenoylcysteine decarboxylase / phosphopantothenate---cysteine ligase: HN6_00543.
3. (R)-4'-Phosphopantothenoyl-L-cysteine => Pantetheine 4'-phosphate. (R)-4'-Phosphopantothenoyl-L-cysteine <=> Pantetheine 4'-phosphate + CO2 (R03269, EC 4.1.1.36). Catalysed by phosphopantothenoylcysteine decarboxylase / phosphopantothenate---cysteine ligase: HN6_00543.
4. Pantetheine 4'-phosphate <=> Dephospho-CoA. ATP + Pantetheine 4'-phosphate <=> Diphosphate + Dephospho-CoA (R03035, EC 2.7.7.3). Catalysed by pantetheine-phosphate adenylyltransferase: coaD (HN6_00582).
5. Dephospho-CoA => CoA. ATP + Dephospho-CoA <=> ADP + CoA (R00130, EC 2.7.1.24). Catalysed by dephospho-CoA kinase: coaE (HN6_00452).

[Further reactions]
* 2-Dehydropantoate <=> (R)-Pantoate. (R)-Pantoate + NADP+ <=> 2-Dehydropantoate + NADPH + H+ (R02472, EC 1.1.1.169). Catalysed by 2-dehydropantoate 2-reductase: apbA (HN6_01150).
* L-Valine <=> 3-Methyl-2-oxobutanoic acid. L-Valine + 2-Oxoglutarate <=> 3-Methyl-2-oxobutanoic acid + L-Glutamate (R01214, EC 2.6.1.42). Catalysed by branched-chain amino acid aminotransferase: ilvE (HN6_00051).
* Pyruvate => (S)-2-Acetolactate. (S)-2-Acetolactate + CO2 <=> 2 Pyruvate (R00226, EC 2.2.1.6). Catalysed by acetolactate synthase I/II/III large subunit: HN6_00160.
* Pantetheine => Pantetheine 4'-phosphate. ATP + Pantetheine <=> ADP + Pantetheine 4'-phosphate (R02971, EC 2.7.1.33). Catalysed by type I pantothenate kinase: coaA.
* N-((R)-Pantothenoyl)-L-cysteine => (R)-4'-Phosphopantothenoyl-L-cysteine. ATP + N-((R)-Pantothenoyl)-L-cysteine <=> ADP + (R)-4'-Phosphopantothenoyl-L-cysteine (R04391, EC 2.7.1.33). Catalysed by type I pantothenate kinase: coaA.

[Compounds on the reference map, across all species]
CoA; Pyruvate; L-Aspartate; Adenosine 3',5'-bisphosphate; L-Cysteine; beta-Alanine; Uracil; 3-Methyl-2-oxobutanoic acid; L-Valine; Acyl-carrier protein; 5,6-Dihydrouracil; (R)-Pantoate; Spermine; Pantetheine; Pantothenate; Dephospho-CoA; 2-Dehydropantoate; (R)-4-Dehydropantoate; (R)-3,3-Dimethylmalate; Pantetheine 4'-phosphate; 3-Ureidopropionate; D-4'-Phosphopantothenate; Apo-[acyl-carrier protein]; N-((R)-Pantothenoyl)-L-cysteine; (R)-2,3-Dihydroxy-3-methylbutanoate; (R)-4'-Phosphopantothenoyl-L-cysteine; 3-Aminopropanal; Pantothenol; (S)-2-Acetolactate; (R)-4-Phosphopantoate

[Modules complete in this genome]
* Coenzyme A biosynthesis, pantothenate => CoA (M00120)

[Related pathways]
* Glycolysis / Gluconeogenesis; Pyrimidine metabolism; Alanine, aspartate and glutamate metabolism; Cysteine and methionine metabolism; Arginine and proline metabolism; Propanoate metabolism
